Organism: Tepidimonas taiwanensis. Proteins placed by automatic annotation (unreviewed entries).

Sub-pathway: thiamine diphosphate from thiamine phosphate
Step 1 of 1: thiamine-phosphate kinase (EC 2.7.4.16). Genes: thiL (Ttaiw_02262, A0A554X101)
  thiamine phosphate + ATP = thiamine diphosphate + ADP [RHEA:15913]

Not placed at a step:
Member: phosphomethylpyrimidine synthase (EC 4.1.99.17). Genes: thiC (Ttaiw_00725, A0A554XBM6)
  5-amino-1-(5-phospho-beta-D-ribosyl)imidazole + S-adenosyl-L-methionine = 4-amino-2-methyl-5-(phosphooxymethyl)pyrimidine + CO + 5'-deoxyadenosine + formate + L-methionine + 3 H(+) [RHEA:24840]
Member: thiazole synthase (EC 2.8.1.10). Genes: thiG (Ttaiw_02061, A0A554X2P0)
  [ThiS sulfur-carrier protein]-C-terminal-Gly-aminoethanethioate + 2-iminoacetate + 1-deoxy-D-xylulose 5-phosphate = [ThiS sulfur-carrier protein]-C-terminal Gly-Gly + 2-[(2R,5Z)-2-carboxy-4-methylthiazol-5(2H)-ylidene]ethyl phosphate + 2 H2O + H(+) [RHEA:26297]
Other members. Genes: thiD_2 (Ttaiw_02237, A0A554X187), thiD_1 (Ttaiw_02064, A0A554X2M8)

Pathway: thiamine diphosphate biosynthesis (cofactor biosynthesis) in Tepidimonas taiwanensis.
